MapMan bin: Redox homeostasis > ascorbate-based redox regulation > ascorbate metabolism > L-galactose biosynthesis pathway > L-galactono-1,4-lactone dehydrogenase (GLDH)
Species: Manihot esculenta
Database: MapMan bin assignment (MapMan store resource 540)
Identifier: 10.5.8.1.8
Parent bin: Redox homeostasis > ascorbate-based redox regulation > ascorbate metabolism > L-galactose biosynthesis pathway

Genes assigned to this bin (1):
- LOC110620975 (L-galactono-1,4-lactone dehydrogenase, mitochondrial)
